A KEGG organism pathway
Organism: Natrinema halophilum (Prokaryotes > Archaea > Methanobacteriota > Natrinema)
Derived from the reference map by orthology, which does not show that the pathway is active here.

Reaction sequence 1:
1) L-Serine <=> O-Acetyl-L-serine. L-Serine + Acetyl-CoA <=> O-Acetyl-L-serine + CoA (R00586, EC 2.3.1.30). Catalysed by serine O-acetyltransferase: cysE (HYG82_13195).
2) O-Acetyl-L-serine + Hydrogen sulfide => L-Cysteine. O-Acetyl-L-serine + Hydrogen sulfide <=> L-Cysteine + Acetate (R00897, EC 2.5.1.47). Catalysed by cysteine synthase: HYG82_01180.

Reaction sequence 2 (genes listed for only part of it):
1) L-Aspartate => 4-Phospho-L-aspartate. ATP + L-Aspartate <=> ADP + 4-Phospho-L-aspartate (R00480, EC 2.7.2.4). Catalysed by aspartate kinase: HYG82_13375.
2) 4-Phospho-L-aspartate => L-Aspartate 4-semialdehyde. L-Aspartate 4-semialdehyde + Orthophosphate + NADP+ <=> 4-Phospho-L-aspartate + NADPH + H+ (R02291, EC 1.2.1.11). Catalysed by aspartate-semialdehyde dehydrogenase: asd (HYG82_02345).
3) L-Aspartate 4-semialdehyde <=> L-Homoserine. L-Homoserine + NAD+ <=> L-Aspartate 4-semialdehyde + NADH + H+ (R01773, EC 1.1.1.3). Catalysed by homoserine dehydrogenase: HYG82_09235. Alternatively: L-Homoserine + NADP+ <=> L-Aspartate 4-semialdehyde + NADPH + H+ (R01775, EC 1.1.1.3). Catalysed by homoserine dehydrogenase: HYG82_09235.
4) L-Homoserine <=> O-Succinyl-L-homoserine. Succinyl-CoA + L-Homoserine <=> CoA + O-Succinyl-L-homoserine (R01777, EC 2.3.1.46). Catalysed by homoserine O-acetyltransferase/O-succinyltransferase: metX (HYG82_13915).
5) O-Succinyl-L-homoserine => L-Cystathionine. Reaction R03260. No gene is listed for this step.
6) From the product of step 3: L-Homoserine => O-Phospho-L-homoserine. ATP + L-Homoserine <=> ADP + O-Phospho-L-homoserine (R01771, EC 2.7.1.39). Catalysed by homoserine kinase: HYG82_10325.
7) O-Phospho-L-homoserine => L-Cystathionine. Reaction R13363. No gene is listed for this step.
8) L-Cystathionine => L-Homocysteine. Reaction R01286. No gene is listed for this step.
9) L-Homocysteine => L-Methionine. 5-Methyltetrahydropteroyltri-L-glutamate + L-Homocysteine <=> Tetrahydropteroyltri-L-glutamate + L-Methionine (R04405, EC 2.1.1.14). Catalysed by 5-methyltetrahydropteroyltriglutamate--homocysteine methyltransferase: HYG82_04320, HYG82_04325.

Reaction sequence 3 (genes listed for only part of it):
1) L-Methionine => S-Adenosyl-L-methionine. Orthophosphate + Diphosphate + S-Adenosyl-L-methionine <=> ATP + L-Methionine + H2O (R00177, EC 2.5.1.6). Catalysed by S-adenosylmethionine synthetase: HYG82_01155.
2) S-Adenosyl-L-methionine => S-Adenosyl-L-homocysteine. Reaction R04858. No gene is listed for this step.
3) S-Adenosyl-L-homocysteine => L-Homocysteine. S-Adenosyl-L-homocysteine + H2O <=> Adenosine + L-Homocysteine (R00192, EC 3.13.2.1). Catalysed by adenosylhomocysteinase: HYG82_14105.
4) L-Serine + L-Homocysteine => L-Cystathionine. Reaction R01290. No gene is listed for this step.

Further reactions:
- 5'-Methylthioadenosine => S-Methyl-5-thio-D-ribose 1-phosphate. 5'-Methylthioadenosine + Orthophosphate <=> Adenine + S-Methyl-5-thio-D-ribose 1-phosphate (R01402, EC 2.4.2.28). Catalysed by 5'-methylthioadenosine phosphorylase: mtnP (HYG82_16735).
- Methanethiol => L-Methionine. O-Acetyl-L-homoserine + Methanethiol <=> L-Methionine + Acetate (R00651, EC 2.5.1.49). Catalysed by O-acetylhomoserine (thiol)-lyase: HYG82_13920, HYG82_16845.
- 5'-Methylthioadenosine => 5'-S-Methyl-5'-thioinosine. 5'-Methylthioadenosine + H2O <=> 5'-S-Methyl-5'-thioinosine + Ammonia (R09660, EC 3.5.4.31). Catalysed by 5-methylthioadenosine/S-adenosylhomocysteine deaminase: HYG82_14095, HYG82_22890.
- S-Inosyl-L-homocysteine => S-Adenosyl-L-homocysteine. S-Adenosyl-L-homocysteine + H2O <=> S-Inosyl-L-homocysteine + Ammonia (R00193, EC 3.5.4.28). Catalysed by 5-methylthioadenosine/S-adenosylhomocysteine deaminase: HYG82_14095, HYG82_22890.
- L-Homoserine => O-Acetyl-L-homoserine. Acetyl-CoA + L-Homoserine <=> CoA + O-Acetyl-L-homoserine (R01776, EC 2.3.1.31). Catalysed by homoserine O-acetyltransferase/O-succinyltransferase: metX.
- O-Acetyl-L-homoserine => L-Homocysteine. O-Acetyl-L-homoserine + Hydrogen sulfide <=> L-Homocysteine + Acetate (R01287, EC 2.5.1.49). Catalysed by O-acetylhomoserine (thiol)-lyase: HYG82_13920, HYG82_16845.
- O-Acetyl-L-homoserine => L-Homocysteine. O-Acetyl-L-homoserine + Thiosulfate + Thioredoxin + H+ <=> L-Homocysteine + Sulfite + Thioredoxin disulfide + Acetate (R02026). Catalysed by O-acetylhomoserine (thiol)-lyase: HYG82_13920, HYG82_16845.
- 2-Oxobutanoate <=> (S)-2-Aminobutanoate. (S)-2-Aminobutanoate + 2-Oxoglutarate <=> 2-Oxobutanoate + L-Glutamate (R10991, EC 2.6.1.42). Catalysed by branched-chain amino acid aminotransferase: HYG82_08280, HYG82_17075.
- 3-Sulfino-L-alanine => 3-Sulfinylpyruvate. 3-Sulfino-L-alanine + 2-Oxoglutarate <=> 3-Sulfinylpyruvate + L-Glutamate (R02619, EC 2.6.1.1). Catalysed by aspartate aminotransferase: HYG82_05520, HYG82_18845.
- Mercaptopyruvate => Pyruvate. Mercaptopyruvate + Thioredoxin <=> Hydrogen sulfide + Pyruvate + Thioredoxin disulfide (R03105, EC 2.8.1.2). Catalysed by thiosulfate/3-mercaptopyruvate sulfurtransferase: HYG82_14705, HYG82_14710.
- L-Cysteine <=> Mercaptopyruvate. L-Cysteine + 2-Oxoglutarate <=> Mercaptopyruvate + Glutamate (R00896, EC 2.6.1.1). Catalysed by aspartate aminotransferase: HYG82_05520, HYG82_18845.
- L-Cysteate <=> 3-Sulfopyruvate. L-Cysteate + 2-Oxoglutarate <=> 3-Sulfopyruvate + L-Glutamate (R02433, EC 2.6.1.1). Catalysed by aspartate aminotransferase: HYG82_05520, HYG82_18845.
- 3-Phosphonooxypyruvate <=> 3-Phospho-D-glycerate. 3-Phospho-D-glycerate + NAD+ <=> 3-Phosphonooxypyruvate + NADH + H+ (R01513, EC 1.1.1.95). Catalysed by D-3-phosphoglycerate dehydrogenase / 2-oxoglutarate reductase: serA (HYG82_13880).
- O-Phospho-L-serine => L-Cysteine. O-Phospho-L-serine + Hydrogen sulfide <=> L-Cysteine + Orthophosphate (R07274, EC 2.5.1.47). Catalysed by cysteine synthase: HYG82_01180.
- (2R)-3-Sulfolactate <=> 3-Sulfopyruvate. (2R)-3-Sulfolactate + NAD+ <=> 3-Sulfopyruvate + NADH + H+ (R07136, EC 1.1.1.37). Catalysed by malate dehydrogenase: mdh (HYG82_13095).

Other genes on the map:
- cysK (HYG82_19685): cysteine synthase

Name of this pathway: Cysteine and methionine metabolism - Natrinema halophilum
KEGG pathway haly00270
Class: Metabolism > Amino acid metabolism

Cysteine and methionine are sulfur-containing amino acids. Cysteine is synthesized from serine through different pathways in different organism groups. In bacteria and plants, cysteine is converted from serine (via acetylserine) by transfer of hydrogen sulfide. In animals, methionine-derived homocysteine is used as sulfur source and its condensation product with serine (cystathionine) is converted to cysteine. Cysteine is metabolized to pyruvate in multiple routes. Methionine is an essential amino acid, which animals cannot synthesize. In bacteria and plants, methionine is synthesized from aspartate. S-Adenosylmethionine (SAM), synthesized from methionine and ATP, is a methyl group donor in many important transfer reactions including DNA methylation for regulation of gene expression. SAM may also be used to regenerate methionine in the methionine salvage pathway.

Modules complete in this genome:
- Cysteine biosynthesis, serine => cysteine (M00021)
